Steroid hormone biosynthesis in Burkholderia glumae (strain BGR1)
Subsystem of Path2Models BMID000000141058, a genome-scale metabolic model of Burkholderia glumae (strain BGR1). It holds 3 reactions and 2 genes.
The model assigns no subsystems; reactions are grouped by the KEGG pathway of their KEGG reaction, so a group may be only a fragment of its pathway. Arrows are two-way because the pipeline did not curate directions.

1. Testosterone:NADP+ 17-oxidoreductase, EC 1.1.1.239, 1.1.1.51, 1.1.1.62, 1.1.1.63, 1.1.1.64
   H(+) + androstenedione + NADPH ⇌ testosterone + NADP(+)  (intracellular)
   Genes: MetaCyc_GJI5_1023_MONOMER

2. Androsterone:NADP+ oxidoreductase, EC 1.1.1.209, 1.1.1.213, 1.1.1.50
   H(+) + 5alpha-androstane-3,17-dione + NADPH ⇌ NADP(+) + androsterone  (intracellular)
   Genes: MetaCyc_GJI5_1812_MONOMER

3. Pregnenolone:NAD+ 3-oxidoreductase, EC 1.1.1.145, 1.1.1.51, 5.3.3.1
   H(+) + NADH(2-) + progesterone ⇌ pregnenolone + NAD(+)  (intracellular)
   Genes: MetaCyc_GJI5_1023_MONOMER